Glycine biosynthesis in Sphingomonas pokkalii

Class: Amino-acid biosynthesis. Proteins placed by automatic annotation (unreviewed entries).

Sub-pathway: glycine from L-serine
Step 1 of 1: glycine hydroxymethyltransferase (EC 2.1.2.1). Genes: glyA (DD559_11850, A0A2U0SF31)
  (6R)-5,10-methylene-5,6,7,8-tetrahydrofolate + glycine + H2O = (6S)-5,6,7,8-tetrahydrofolate + L-serine [RHEA:15481]
